Organism: Davidia involucrata
Source: MapMan bin assignment (PLAZA 5.0)

Regulatory (9):
Dinv28462, Dinv18983, Dinv31676, Dinv01480, Dinv29077, Dinv42564, Dinv17128, Dinv29468, Dinv35195

MapMan bin: Multi-process regulation > PEB protein-dependent signalling
Identifier: 27.8
Parent bin: Multi-process regulation
Child terms with annotated genes: Multi-process regulation > PEB protein-dependent signalling > regulatory protein (PEBP) (9)
